EMBL GEMs Alloscardovia macacae UMA81212: 4 hydroxyphenylacetate catabolism
Organism: Alloscardovia macacae UMA81212
6 reactions and 3 genes.
The model file names no subsystems; reactions are grouped by the subsystem or pathway that their identifiers have in BiGG, VMH, KEGG or MetaCyc, so a group may be only a fragment of its pathway.

- O2 + 3-4-Dihydroxyphenylacetate => H+ + 2-Hydroxy-5-carboxymethylmuconate-Semialdehyde in the cytosol. 3 4 dihydroxyphenylacetate 2 3 dioxygenase (EC 1.13.11.15), no gene assigned.
- H2O + NAD+ + 2-Hydroxy-5-carboxymethylmuconate-Semialdehyde => 2 H+ + NADH + 5-Carboxymethyl-2-hydroxymuconate in the cytosol. 4 carboxy 2 hydroxymuconate 6 semialdehyde dehydrogenase (EC 1.2.1.60), no gene assigned.
- 5-Carboxymethyl-2-hydroxymuconate => 5-Carboxy-2-oxohept-3-enedioate in the cytosol. 5 carboxymethyl 2 hydroxymuconate delta isomerase (EC 5.3.3.10), no gene assigned.
- H+ + 5-Carboxy-2-oxohept-3-enedioate => CO2 + 2-Hydroxyhepta-2-4-dienedioate in the cytosol. 5 carboxy 2 oxohept 3 enedioate decarboxylation, encoded by WP_086106781.1.
- H2O + 2-Hydroxyhepta-2-4-dienedioate => 4-Hydroxy-2-ketopimelate in the cytosol. 2hh24dd hydratase, encoded by WP_086106202.1.
- 4-Hydroxy-2-ketopimelate => Pyruvate + Succinic semialdehyde in the cytosol. 4h2kpi Lyase (EC 4.1.2.52), encoded by WP_086106181.1.

Genes: WP_086106202.1, WP_086106181.1, WP_086106781.1